One subsystem of 2583452.3 (emmamglass/ProbioticsAndWomensHealth), a genome-scale metabolic model of Amedibacterium intestinale: 15 reactions and 24 genes.
The model file names no subsystems; reactions are grouped by the subsystem or pathway that their identifiers have in BiGG, VMH, KEGG or MetaCyc, so a group may be only a fragment of its pathway.
The model names genes by KEGG entries, such as fbe:FF125_09250. These are probably homologs, not this organism's own genes.

reaction | equation | compartment | EC | gene rule | PMID
chitobiose N-acetylglucosaminohydrolase | Chitobiose + H2O ⇌ 2 N-Acetyl-beta-D-glucosamine | cytosol | 3.2.1.52 | fbe:FF125_09250 or strn:SNAG_1586 or vig:BKP57_05100 or erm:EYR00_13345 | -
UDP-N-acetylmuramate:NADP+ oxidoreductase | UDP-MurNAc + NADP ⇌ NADPH + H+ + UDP-N-acetylglucosamine enolpyruvate | cytosol | 1.1.1.158, 1.3.1.98 | aarg:Aargi30884_09700 | -
UDP-N-acetylmuramate:NADP+ oxidoreductase | UDP-MurNAc + NAD ⇌ NADH + H+ + UDP-N-acetylglucosamine enolpyruvate | cytosol | 1.1.1.158, 1.3.1.98 | aarg:Aargi30884_09700 | -
Udp-4-Deoxy-4-Formamido-L-Arabinose:Undecaprenyl-Phosphate 4-Deoxy-4-Formamido-L-Arabinosyltransferase | UDP-L-Ara4FN + H+ + Undecaprenylphosphate ⇌ Undecaprenyl phosphate alpha-L-Ara4FN + UDP | cytosol | 2.4.2.-, 2.7.8.30 | rsm:CMR15_20532 or dbr:Deba_2097 | -
Atp:D-Glucosamine 6-Phosphotransferase | GLUM + ATP ⇌ ADP + H+ + D-Glucosamine phosphate | cytosol | 2.7.1.1, 2.7.1.8 | rhr:CKA34_32875 | -
N-Acetyl-D-glucosamine-6-phosphate amidohydrolase | H2O + N-Acetyl-D-glucosamine 6-phosphate ⇌ Acetate + D-Glucosamine phosphate | cytosol | 3.5.1.25 | tto:Thethe_02000 or crs:FQB35_08560 or absi:A9CBEGH2_17520 or aarg:Aargi30884_12540 | -
Phosphoglucosamine Mutase | D-Glucosamine phosphate ⇌ D-Glucosamine1-phosphate | cytosol | 5.4.2.10 | aarg:Aargi30884_18290 | -
Glucosamine-1-Phosphate N-Acetyltransferase | D-Glucosamine1-phosphate + Acetyl-CoA → CoA + H+ + N-Acetyl-D-glucosamine1-phosphate | cytosol | 2.3.1.157 | aarg:Aargi30884_22290 | -
Udp-N-Acetylglucosamine Diphosphorylase | UTP + N-Acetyl-D-glucosamine1-phosphate ⇌ PPi + UDP-N-acetylglucosamine | cytosol | 2.7.7.23 | aarg:Aargi30884_22290 | -
Phosphoenolpyruvate:Udp-N-Acetyl-D-Glucosamine 1-Carboxyvinyl-Transferase | UDP-N-acetylglucosamine + Phosphoenolpyruvate → UDP-N-acetylglucosamine enolpyruvate + Phosphate | cytosol | 2.5.1.7 | nbe:Back2_03000 or absi:A9CBEGH2_17710 or mgg:MPLG2_1034 | -
Udp-N-Acetylglucosamine Hydro-Lyase (Inverting; Udp-2-Acetamido-2,6-Dideoxy-Beta-L-Arabino-Hexos-4-Ulose-Forming) | UDP-N-acetylglucosamine → UDP-2-acetamido-2,6-dideoxy-beta-L-arabino-4-hexulose + H2O | cytosol | 4.2.1.115 | gah:GAH_01467 | -
D-Glucosamine-6-Phosphate Aminohydrolase (Ketol Isomerizing) | H2O + D-Glucosamine phosphate ⇌ NH3 + 6-O-phosphonato-beta-D-fructofuranose | cytosol | 3.5.99.6 | aarg:Aargi30884_29360 | -
Protein-N(pai)-phosphohistidine:sugar N(pai)-phosphotransferase | N-Acetylmuramate + Protein N-pros-phosphohistidine ⇌ Protein histidine + 2-acetamido-3-O-[(1R)-1-carboxylatoethyl]-2-deoxy-6-O-phosphonato-beta-D-glucopyranose | cytosol | 2.7.1.69 | absi:A9CBEGH2_20680 or absi:A9CBEGH2_20020 | -
N-Acetylmuramate 6-Phosphate Hydro-Lyase (N-Acetyl-D-Glucosamine 6-Phosphate Forming) | 2-acetamido-3-O-[(1R)-1-carboxylatoethyl]-2-deoxy-6-O-phosphonato-beta-D-glucopyranose + H2O ⇌ D-Lactate + N-Acetyl-D-glucosamine 6-phosphate | cytosol | 4.2.1.126 | aarg:Aargi30884_21630 | -
N-Acetyl-D-glucosamine 6-phosphate 2-epimerase | N-Acetyl-D-glucosamine 6-phosphate ⇌ N-Acetylmannosamine 6-phosphate | cytosol | 5.1.3.9 | aarg:Aargi30884_18490 or aarg:Aargi30884_09880 | -

Subsystem: Amino sugar and nucleotide sugar metabolism